A KEGG organism pathway
Organism: Nissabacter sp. SGAir0207 (Prokaryotes > Bacteria > Enterobacteria > Nissabacter)
Genes are placed on KEGG's reference pathway by orthology. The organism may not use every step.

Reactions
* L-Leucine <=> 4-Methyl-2-oxopentanoate. L-Leucine + 2-Oxoglutarate <=> 4-Methyl-2-oxopentanoate + L-Glutamate (R01090, EC 2.6.1.42). Catalysed by branched-chain amino acid aminotransferase: C1N62_16650.
* Enzyme N6-(dihydrolipoyl)lysine => Enzyme N6-(lipoyl)lysine. Enzyme N6-(dihydrolipoyl)lysine + NAD+ <=> Enzyme N6-(lipoyl)lysine + NADH + H+ (R07618, EC 1.8.1.4). Catalysed by dihydrolipoyl dehydrogenase: lpdA (C1N62_14105), C1N62_16780.
* 2-Methylbut-2-enoyl-CoA => (2S,3S)-3-Hydroxy-2-methylbutanoyl-CoA. (2S,3S)-3-Hydroxy-2-methylbutanoyl-CoA <=> 2-Methylbut-2-enoyl-CoA + H2O (R04204, EC 4.2.1.17). Catalysed by 3-hydroxyacyl-CoA dehydrogenase / enoyl-CoA hydratase / 3-hydroxybutyryl-CoA epimerase: fadJ (C1N62_04740); 3-hydroxyacyl-CoA dehydrogenase / enoyl-CoA hydratase / 3-hydroxybutyryl-CoA epimerase / enoyl-CoA isomerase: C1N62_16150.
* (2S,3S)-3-Hydroxy-2-methylbutanoyl-CoA <=> 2-Methylacetoacetyl-CoA. (2S,3S)-3-Hydroxy-2-methylbutanoyl-CoA + NAD+ <=> 2-Methylacetoacetyl-CoA + NADH + H+ (R04203, EC 1.1.1.35). Catalysed by 3-hydroxyacyl-CoA dehydrogenase / enoyl-CoA hydratase / 3-hydroxybutyryl-CoA epimerase: fadJ; 3-hydroxyacyl-CoA dehydrogenase / enoyl-CoA hydratase / 3-hydroxybutyryl-CoA epimerase / enoyl-CoA isomerase: C1N62_16150.
* 2-Methylacetoacetyl-CoA => Propanoyl-CoA + Acetyl-CoA. Propanoyl-CoA + Acetyl-CoA <=> CoA + 2-Methylacetoacetyl-CoA (R00927, EC 2.3.1.16). Catalysed by acetyl-CoA acyltransferase: fadA (C1N62_16155), C1N62_04735.
* Acetyl-CoA <=> Acetoacetyl-CoA. 2 Acetyl-CoA <=> CoA + Acetoacetyl-CoA (R00238, EC 2.3.1.16). Catalysed by acetyl-CoA acyltransferase: fadA, C1N62_04735.
* 2-Methylprop-2-enoyl-CoA => (S)-3-Hydroxyisobutyryl-CoA. 2-Methylprop-2-enoyl-CoA + H2O <=> (S)-3-Hydroxyisobutyryl-CoA (R04224, EC 4.2.1.17). Catalysed by 3-hydroxyacyl-CoA dehydrogenase / enoyl-CoA hydratase / 3-hydroxybutyryl-CoA epimerase: fadJ; 3-hydroxyacyl-CoA dehydrogenase / enoyl-CoA hydratase / 3-hydroxybutyryl-CoA epimerase / enoyl-CoA isomerase: C1N62_16150.
* 3-Methylcrotonyl-CoA <=> 3-Hydroxyisovaleryl-CoA. 3-Hydroxyisovaleryl-CoA <=> 3-Methylcrotonyl-CoA + H2O (R04137, EC 4.2.1.17). Catalysed by 3-hydroxyacyl-CoA dehydrogenase / enoyl-CoA hydratase / 3-hydroxybutyryl-CoA epimerase: fadJ; 3-hydroxyacyl-CoA dehydrogenase / enoyl-CoA hydratase / 3-hydroxybutyryl-CoA epimerase / enoyl-CoA isomerase: C1N62_16150.
* L-Valine <=> 3-Methyl-2-oxobutanoic acid. L-Valine + 2-Oxoglutarate <=> 3-Methyl-2-oxobutanoic acid + L-Glutamate (R01214, EC 2.6.1.42). Catalysed by branched-chain amino acid aminotransferase: C1N62_16650.
* 2-Methyl-3-oxopropanoate => Propanoyl-CoA. 2-Methyl-3-oxopropanoate + CoA + NAD+ <=> Propanoyl-CoA + CO2 + NADH + H+ (R00922, EC 1.2.1.27). Catalysed by malonate-semialdehyde dehydrogenase (acetylating) / methylmalonate-semialdehyde dehydrogenase: mmsA (C1N62_18020), mmsA (C1N62_00700).
* L-Isoleucine <=> (S)-3-Methyl-2-oxopentanoic acid. L-Isoleucine + 2-Oxoglutarate <=> (S)-3-Methyl-2-oxopentanoic acid + L-Glutamate (R02199, EC 2.6.1.42). Catalysed by branched-chain amino acid aminotransferase: C1N62_16650.
* L-3-Aminoisobutanoate <=> (S)-Methylmalonate semialdehyde. L-Alanine + (S)-Methylmalonate semialdehyde <=> Pyruvate + L-3-Aminoisobutanoate (R04187, EC 2.6.1.18). Catalysed by beta-alanine--pyruvate transaminase: C1N62_18015.

Name of this pathway: Valine, leucine and isoleucine degradation - Nissabacter sp. SGAir0207
KEGG pathway nig00280
Class: Metabolism > Amino acid metabolism
